Galactose metabolism in Klebsiella pneumoniae subsp. pneumoniae MGH 78578

Class: Carbohydrate metabolism. Proteins placed by automatic annotation (unreviewed entries).

Member: galactokinase (EC 2.7.1.6). Genes: galK (KPN_00771, A6T6I6)
  alpha-D-galactose + ATP = alpha-D-galactose 1-phosphate + ADP + H(+) [RHEA:13553]
Member: UDP-glucose--hexose-1-phosphate uridylyltransferase (EC 2.7.7.12). Genes: galT (KPN_00772, A6T6I7)
  alpha-D-galactose 1-phosphate + UDP-alpha-D-glucose = alpha-D-glucose 1-phosphate + UDP-alpha-D-galactose [RHEA:13989]
Member: UDP-glucose 4-epimerase (EC 5.1.3.2). Genes: galE (KPN_00773, A6T6I8)
  UDP-alpha-D-glucose = UDP-alpha-D-galactose [RHEA:22168]
